# Methane metabolism - Halomonas cupida
KEGG pathway hck00680
Organism: Halomonas cupida (Prokaryotes > Bacteria > other Gammaproteobacteria > Halomonas)
The steps and any description are KEGG's general ones. This genome's genes are matched to them by orthology.
Class: Metabolism > Energy metabolism

## Serine biosynthesis, glycerate-3P => serine (module M00020, complete in this genome)
(1) 3-Phospho-D-glycerate => 3-Phosphonooxypyruvate. 3-Phospho-D-glycerate + NAD+ <=> 3-Phosphonooxypyruvate + NADH + H+ (R01513, EC 1.1.1.95). Catalysed by D-3-phosphoglycerate dehydrogenase / 2-oxoglutarate reductase: serA (MRB56_00470).
(2) 3-Phosphonooxypyruvate => O-Phospho-L-serine. O-Phospho-L-serine + 2-Oxoglutarate <=> 3-Phosphonooxypyruvate + L-Glutamate (R04173, EC 2.6.1.52). Catalysed by phosphoserine aminotransferase: serC (MRB56_10085).
(3) O-Phospho-L-serine => L-Serine. O-Phospho-L-serine + H2O <=> L-Serine + Orthophosphate (R00582, EC 3.1.3.3). Catalysed by phosphoserine phosphatase: serB (MRB56_17570).

## Formaldehyde assimilation, serine pathway (module M00346, partly present)
(1) Glycine => L-Serine. 5,10-Methylenetetrahydrofolate + Glycine + H2O <=> Tetrahydrofolate + L-Serine (R00945, EC 2.1.2.1). Catalysed by glycine hydroxymethyltransferase: MRB56_18205, MRB56_18575.
(2) L-Serine => Hydroxypyruvate. L-Serine + Glyoxylate <=> Hydroxypyruvate + Glycine (R00588, EC 2.6.1.45). Catalysed by alanine-glyoxylate transaminase / serine-glyoxylate transaminase / serine-pyruvate transaminase: MRB56_04690.
(3) Hydroxypyruvate => D-Glycerate. D-Glycerate + NAD+ <=> Hydroxypyruvate + NADH + H+ (R01388, EC 1.1.1.29). Catalysed by glycerate dehydrogenase: MRB56_11660.
(4) D-Glycerate => 2-Phospho-D-glycerate. Reaction R08572. No gene is listed for this step.
(5) 2-Phospho-D-glycerate <=> Phosphoenolpyruvate. 2-Phospho-D-glycerate <=> Phosphoenolpyruvate + H2O (R00658, EC 4.2.1.11). Catalysed by enolase 1/2/3: eno (MRB56_03490).
(6) Phosphoenolpyruvate => Oxaloacetate. Orthophosphate + Oxaloacetate <=> H2O + Phosphoenolpyruvate + CO2 (R00345, EC 4.1.1.31). Catalysed by phosphoenolpyruvate carboxylase: ppc (MRB56_13845).
(7) Oxaloacetate => (S)-Malate. (S)-Malate + NAD+ <=> Oxaloacetate + NADH + H+ (R00342, EC 1.1.1.37). Catalysed by malate dehydrogenase: MRB56_18005.
(8) (S)-Malate => L-Malyl-CoA. Reaction R01256. No gene is listed for this step.
(9) L-Malyl-CoA => Glyoxylate. Reaction R00473. No gene is listed for this step.
(10) Glyoxylate => Glycine. Reaction R00588 (MRB56_04690), as in step 2 of module M00346.

## Formaldehyde assimilation, ribulose monophosphate pathway (module M00345, partly present)
(1) D-Ribulose 5-phosphate + Formaldehyde => D-arabino-Hex-3-ulose 6-phosphate. Reaction R05338. No gene is listed for this step.
(2) D-arabino-Hex-3-ulose 6-phosphate => D-Fructose 6-phosphate. Reaction R05339. No gene is listed for this step.
(3) D-Fructose 6-phosphate => D-Fructose 1,6-bisphosphate. ATP + D-Fructose 6-phosphate <=> ADP + D-Fructose 1,6-bisphosphate (R00756, EC 2.7.1.11). Catalysed by ATP-dependent phosphofructokinase / diphosphate-dependent phosphofructokinase: MRB56_09435.
(4) D-Fructose 1,6-bisphosphate <=> D-Glyceraldehyde 3-phosphate. D-Fructose 1,6-bisphosphate <=> Glycerone phosphate + D-Glyceraldehyde 3-phosphate (R01068, EC 4.1.2.13). Catalysed by fructose-bisphosphate aldolase, class II: fba (MRB56_01325); fructose-bisphosphate aldolase, class I: MRB56_01350.

## Further reactions
Acetate <=> Acetyl phosphate. ATP + Acetate <=> ADP + Acetyl phosphate (R00315, EC 2.7.2.1). Catalysed by acetate kinase: MRB56_06910.
Acetyl phosphate <=> Acetyl-CoA. Acetyl-CoA + Orthophosphate <=> CoA + Acetyl phosphate (R00230, EC 2.3.1.8). Catalysed by phosphate acetyltransferase: pta (MRB56_06750); phosphate acetyltransferase: pta (MRB56_06905).
Acetate <=> Acetyl-CoA. ATP + Acetate + CoA <=> AMP + Diphosphate + Acetyl-CoA (R00235, EC 6.2.1.1). Catalysed by acetyl-CoA synthetase: acs (MRB56_04370), MRB56_14615.
(2R)-3-Sulfolactate => 3-Sulfopyruvate. (2R)-3-Sulfolactate + NAD+ <=> 3-Sulfopyruvate + NADH + H+ (R07136, EC 1.1.1.37). Catalysed by malate dehydrogenase: MRB56_18005.
Methanol => Formaldehyde. Methanol + 2 Ferricytochrome cL <=> Formaldehyde + 2 Ferrocytochrome cL + 2 H+ (R01146, EC 1.1.2.10). Catalysed by lanthanide-dependent methanol dehydrogenase: MRB56_03350.
L-Serine => 5,10-Methylenetetrahydromethanopterin. L-Serine + 5,6,7,8-Tetrahydromethanopterin <=> 5,10-Methylenetetrahydromethanopterin + Glycine + H2O (R09099, EC 2.1.2.1). Catalysed by glycine hydroxymethyltransferase: MRB56_18205, MRB56_18575.
2-Phospho-D-glycerate <=> 3-Phospho-D-glycerate (R01518, EC 5.4.2.12). Catalysed by 2,3-bisphosphoglycerate-independent phosphoglycerate mutase: gpmI (MRB56_00170).
Formate => CO2. Formate + NAD+ <=> H+ + CO2 + NADH (R00519, EC 1.17.1.9). Catalysed by formate dehydrogenase major subunit: fdhF (MRB56_21650); formate dehydrogenase iron-sulfur subunit: MRB56_21655; formate dehydrogenase subunit delta: MRB56_21645; formate dehydrogenase subunit gamma: MRB56_21660.
Pyruvate => Phosphoenolpyruvate. ATP + Pyruvate + H2O <=> AMP + Phosphoenolpyruvate + Orthophosphate (R00199, EC 2.7.9.2). Catalysed by pyruvate, water dikinase: ppsA (MRB56_10220).
Formaldehyde => Formate. Formaldehyde + NAD+ + H2O <=> Formate + NADH + H+ (R00604, EC 1.2.1.46). Catalysed by glutathione-independent formaldehyde dehydrogenase: fdhA (MRB56_18605).
Formaldehyde <=> S-(Hydroxymethyl)glutathione. Glutathione + Formaldehyde <=> S-(Hydroxymethyl)glutathione (R06982, EC 4.4.1.22). Catalysed by S-(hydroxymethyl)glutathione synthase: gfa (MRB56_08210).
S-(Hydroxymethyl)glutathione => S-Formylglutathione. S-(Hydroxymethyl)glutathione + NAD+ <=> S-Formylglutathione + NADH + H+ (R06983, EC 1.1.1.284). Catalysed by S-(hydroxymethyl)glutathione dehydrogenase / alcohol dehydrogenase: MRB56_16345, MRB56_18680, MRB56_21805.
S-Formylglutathione => Formate. S-Formylglutathione + H2O <=> Formate + Glutathione (R00527, EC 3.1.2.12). Catalysed by S-formylglutathione hydrolase: fghA (MRB56_18675).
5,6,7,8-Tetrahydromethanopterin + Formaldehyde => 5,10-Methylenetetrahydromethanopterin. 5,6,7,8-Tetrahydromethanopterin + Formaldehyde <=> 5,10-Methylenetetrahydromethanopterin + H2O (R08058, EC 4.2.1.147). Catalysed by 5,6,7,8-tetrahydromethanopterin hydro-lyase: fae (MRB56_07865).
N-Methyl-L-glutamate => Formaldehyde. N-Methyl-L-glutamate + Acceptor + H2O <=> L-Glutamate + Formaldehyde + Reduced acceptor (R00609, EC 1.5.99.5). Catalysed by methylglutamate dehydrogenase subunit A: MRB56_20015; methylglutamate dehydrogenase subunit B: MRB56_20010.

## Modules complete in this genome
Serine biosynthesis, glycerate-3P => serine (M00020)
